Carbohydrate-active enzymes of one genome, by CAZy family (locus or protein name [GenBank protein]).
Glycoside Hydrolases (GH) in 9 proteins; GlycosylTransferases (GT) in 24 proteins; Carbohydrate Esterases (CE) in 1 proteins; Carbohydrate-Binding Modules (CBM) in 3 proteins

GH3
  NMALPHA522_1801 (NagZ) [CCA45342.1]
GH23
  NMALPHA522_2047 (SltY) [CCA45588.1]
  NMALPHA522_0770 [CCA44311.1]
GH23+CBM50+CBM50
  NMALPHA522_0969 (MltD) [CCA44510.1]
GH65
  NMALPHA522_0425 (Map2) [CCA43966.1]
GH102
  NMALPHA522_0036 (MltA) [CCA43577.1]
GH103
  NMALPHA522_0989 (MltB) [CCA44530.1]
GH108
  NMALPHA522_1258 [CCA44799.1]
GHnc
  NMALPHA522_0286 (RlpA) [CCA43827.1]
GT2
  NMALPHA522_0572 (LgtF) [CCA44113.1]
  NMALPHA522_2021 (LgtA) [CCA45562.1]
  NMALPHA522_1022 (YcbH) (fragment) [CCA44563.1]
  NMALPHA522_1681 (PglE) (fragment) [CCA45222.1]
  NMALPHA522_1682 (fragment) [CCA45223.1]
GT4
  NMALPHA522_1437 (RfaG) (fragment) [CCA44978.1]
  NMALPHA522_0234 (PglA) [CCA43775.1]
  NMALPHA522_1436 (RfaG) (fragment) [CCA44977.1]
  NMALPHA522_0571 (RfaK) (fragment) [CCA44112.1]
  NMALPHA522_1879 (RfaG) (fragment) [CCA45420.1]
  NMALPHA522_1880 (fragment) [CCA45421.1]
GT9
  NMALPHA522_0691 (RfaF) [CCA44232.1]
  NMALPHA522_2287 (RfaC) [CCA45828.1]
GT19
  NMALPHA522_0209 (LpxB) [CCA43750.1]
GT25
  NMALPHA522_2018 (LgtB) [CCA45559.1]
  NMALPHA522_2020 (LgtB) [CCA45561.1]
GT28
  NMALPHA522_0461 (MurG) [CCA44002.1]
GT30
  NMALPHA522_0015 [CCA43556.1]
GT38
  NMALPHA522_0085 (SiaD) (fragment) [CCA43626.1]
GT51
  NMALPHA522_0388 (MtgA) [CCA43929.1]
  NMALPHA522_1865 (PonA) [CCA45406.1]
GT52
  NMALPHA522_1351 (LsT) [CCA44892.1]
GT107+GT107
  NMALPHA522_0092 (LipA) (fragment) [CCA43633.1]
GT119
  NMALPHA522_0460 (FtsW) [CCA44001.1]
CE11
  NMALPHA522_0018 (LpxC) [CCA43559.1]
CBM50
  NMALPHA522_0113 [CCA43654.1]
CBM50+CBM50
  NMALPHA522_0748 (NlpD) [CCA44289.1]

Name of this entry: Neisseria meningitidis alpha522.